Organism: Flavobacterium enshiense DK69. Proteins placed by automatic annotation (unreviewed entries).

Sub-pathway: thiamine phosphate from 4-amino-2-methyl-5-diphosphomethylpyrimidine and 4-methyl-5-(2-phosphoethyl)-thiazole
Step 1 of 1: thiamine phosphate synthase (EC 2.5.1.3). Genes: thiE (Q767_06980, A0A0A2MTL2)
  2-[(2R,5Z)-2-carboxy-4-methylthiazol-5(2H)-ylidene]ethyl phosphate + 4-amino-2-methyl-5-(diphosphooxymethyl)pyrimidine + 2 H(+) = thiamine phosphate + CO2 + diphosphate [RHEA:47844]
  2-(2-carboxy-4-methylthiazol-5-yl)ethyl phosphate + 4-amino-2-methyl-5-(diphosphooxymethyl)pyrimidine + 2 H(+) = thiamine phosphate + CO2 + diphosphate [RHEA:47848]
  4-methyl-5-(2-phosphooxyethyl)-thiazole + 4-amino-2-methyl-5-(diphosphooxymethyl)pyrimidine + H(+) = thiamine phosphate + diphosphate [RHEA:22328]

Sub-pathway: thiamine diphosphate from thiamine phosphate
Step 1 of 1: thiamine-phosphate kinase (EC 2.7.4.16). Genes: thiL (Q767_12810, V6SDK5)
  thiamine phosphate + ATP = thiamine diphosphate + ADP [RHEA:15913]

Not placed at a step:
Member: phosphomethylpyrimidine synthase (EC 4.1.99.17). Genes: thiC (Q767_06965, V6SFF5)
  5-amino-1-(5-phospho-beta-D-ribosyl)imidazole + S-adenosyl-L-methionine = 4-amino-2-methyl-5-(phosphooxymethyl)pyrimidine + CO + 5'-deoxyadenosine + formate + L-methionine + 3 H(+) [RHEA:24840]
Member: thiazole synthase (EC 2.8.1.10). Genes: thiG (Q767_06985, A0A0A2MX29)
  [ThiS sulfur-carrier protein]-C-terminal-Gly-aminoethanethioate + 2-iminoacetate + 1-deoxy-D-xylulose 5-phosphate = [ThiS sulfur-carrier protein]-C-terminal Gly-Gly + 2-[(2R,5Z)-2-carboxy-4-methylthiazol-5(2H)-ylidene]ethyl phosphate + 2 H2O + H(+) [RHEA:26297]

Pathway: thiamine diphosphate biosynthesis (cofactor biosynthesis) in Flavobacterium enshiense DK69.
